# Cationic antimicrobial peptide (CAMP) resistance - Microbulbifer agarilyticus
KEGG pathway maga01503
Organism: Microbulbifer agarilyticus (Prokaryotes > Bacteria > other Gammaproteobacteria > Microbulbifer)
Projected from a reference pathway through KEGG orthologs, so not all of it need apply to this organism.
Only part of this genome's gene assignments is listed here.
Class: Human Diseases > Drug resistance: antimicrobial

Cationic antimicrobial peptides (CAMPs) play an important role in host defense against microbial infection and are key components of the innate immune response. These are found among all classes of life ranging from prokaryotes to humans. In addition to the natural peptides, thousands of synthetic variants have been produced. CAMPs weaken the integrity of the bacterial inner and outer membranes and subsequently kill bacterial cells. On the other hand, bacteria have developed a number of mechanisms against CAMPs. These resistance mechanisms include decreased affinity to CAMPs by substitution of anionic cell surface constituents with cationic molecules; biosynthesis and crosslinking of cell envelope components; external trapping mechanisms that bind or neutralize the CAMPs by direct secretion of proteins, or the release of CAMPs binding molecules from the host cell surface; membrane efflux pumps; and production of peptidases.

## Interactions and regulation (reference wiring, genes placed by orthology)
Key: -> activation, -| inhibition, => induced expression, =| repressed expression, --- binding, -+- dissociation, ..> indirect effect, -/- lost interaction, ... state change.
C18G peptide -> Mag101_11455 [phoQ]
Mag101_06585 [acrA]/Mag101_16320 [acrA] --- Mag101_06590 [acrB]
Mag101_10785 [lpxA] -> KDO2-lipid A

## Genes
Mag101_10785: acyl-[acyl-carrier-protein]--UDP-N-acetylglucosamine O-acyltransferase [K00677; EC 2.3.1.129]
Mag101_01450: N-acetylmuramoyl-L-alanine amidase [K01448; EC 3.5.1.28]
Mag101_06585: hypothetical protein [K03585]
Mag101_16320: hypothetical protein [K03585]
Mag101_00320: disulfide bond formation protein DsbA [K03673; EC 1.8.4.15]
Mag101_10955: peptidylprolyl isomerase [K03767; EC 5.2.1.8]
Mag101_03215: peptidase S1 [K04771; EC 3.4.21.107]
Mag101_10560: serine peptidase [K04771; EC 3.4.21.107]
Mag101_11455: histidine kinase [K07637; EC 2.7.13.3]
Mag101_10905: two-component sensor histidine kinase [K07640; EC 2.7.13.3]
Mag101_06590: multidrug efflux protein [K18138]
